# Steroid degradation - Streptomyces clavuligerus
KEGG pathway sclf00984
Organism: Streptomyces clavuligerus (Prokaryotes > Bacteria > Actinomycetota > Streptomyces)
Derived from the reference map by orthology, which does not show that the pathway is active here.
Class: Metabolism > Xenobiotics biodegradation and metabolism

## Reactions
Cholesterol => Cholest-4-en-3-one. Cholesterol + Oxygen <=> Cholest-4-en-3-one + Hydrogen peroxide (R01459, EC 1.1.3.6). Catalysed by cholesterol oxidase: BB341_21380.
Cholest-4-en-3-one => Delta4-Dafachronic acid. Cholest-4-en-3-one + 6 Reduced ferredoxin + 6 H+ + 3 Oxygen <=> Delta4-Dafachronic acid + 6 Oxidized ferredoxin + 4 H2O (R11357, EC 1.14.15.29). Catalysed by cholest-4-en-3-one 26-monooxygenase: BB341_20395.
3-Hydroxy-9,10-secoandrosta-1,3,5(10)-triene-9,17-dione => 3,4-Dihydroxy-9,10-secoandrosta-1,3,5(10)-triene-9,17-dione. 3-Hydroxy-9,10-secoandrosta-1,3,5(10)-triene-9,17-dione + Reduced FMN + Oxygen <=> 3,4-Dihydroxy-9,10-secoandrosta-1,3,5(10)-triene-9,17-dione + FMN + H2O (R09819, EC 1.14.14.12). Catalysed by 3-hydroxy-9,10-secoandrosta-1,3,5(10)-triene-9,17-dione monooxygenase reductase component: BB341_11465, BB341_13935.
3-[(3aS,4S,7aS)-7a-Methyl-1,5-dioxo-octahydro-1H-inden-4-yl]propanoate => 3-[(3aS,4S,7aS)-7a-Methyl-1,5-dioxo-octahydro-1H-inden-4-yl]propanoyl-CoA. ATP + 3-[(3aS,4S,7aS)-7a-Methyl-1,5-dioxo-octahydro-1H-inden-4-yl]propanoate + CoA <=> AMP + Diphosphate + 3-[(3aS,4S,7aS)-7a-Methyl-1,5-dioxo-octahydro-1H-inden-4-yl]propanoyl-CoA (R10769, EC 6.2.1.41). Catalysed by HIP---CoA ligase: BB341_11710.
